Ubiquinone and other terpenoid-quinone biosynthesis - Halomicronema hongdechloris
KEGG pathway hhg00130
Organism: Halomicronema hongdechloris (Prokaryotes > Bacteria > Cyanobacteriota > Halomicronema)
Projected from a reference pathway through KEGG orthologs, so not all of it need apply to this organism.
Only part of this genome's gene assignments is listed here.
Class: Metabolism > Metabolism of cofactors and vitamins

[Phylloquinone biosynthesis, chorismate (+ phytyl-PP) => phylloquinol (module M00932, partly present)]
1. Chorismate <=> Isochorismate (R01717, EC 5.4.4.2). Catalysed by menaquinone-specific isochorismate synthase: pchA (XM38_030680).
2. Isochorismate => 2-Succinyl-5-enolpyruvyl-6-hydroxy-3-cyclohexene-1-carboxylate. Isochorismate + 2-Oxoglutarate <=> 2-Succinyl-5-enolpyruvyl-6-hydroxy-3-cyclohexene-1-carboxylate + CO2 (R08165, EC 2.2.1.9). Catalysed by 2-succinyl-5-enolpyruvyl-6-hydroxy-3-cyclohexene-1-carboxylate synthase: menD (XM38_030670).
3. 2-Succinyl-5-enolpyruvyl-6-hydroxy-3-cyclohexene-1-carboxylate => (1R,6R)-6-Hydroxy-2-succinylcyclohexa-2,4-diene-1-carboxylate. Reaction R08166.
4. (1R,6R)-6-Hydroxy-2-succinylcyclohexa-2,4-diene-1-carboxylate => 2-Succinylbenzoate. 2-Succinylbenzoate + H2O <=> (1R,6R)-6-Hydroxy-2-succinylcyclohexa-2,4-diene-1-carboxylate (R04031, EC 4.2.1.113). Catalysed by o-succinylbenzoate synthase: menC_1 (XM38_049680).
5. 2-Succinylbenzoate => 2-Succinylbenzoyl-CoA. ATP + 2-Succinylbenzoate + CoA <=> AMP + Diphosphate + 2-Succinylbenzoyl-CoA (R04030, EC 6.2.1.26). Catalysed by o-succinylbenzoate---CoA ligase: menE (XM38_049690).
6. 2-Succinylbenzoyl-CoA <=> 1,4-Dihydroxy-2-naphthoyl-CoA. 2-Succinylbenzoyl-CoA <=> 1,4-Dihydroxy-2-naphthoyl-CoA + H2O (R07263, EC 4.1.3.36). Catalysed by naphthoate synthase: menB (XM38_031620).
7. 1,4-Dihydroxy-2-naphthoyl-CoA => 1,4-Dihydroxy-2-naphthoate. 1,4-Dihydroxy-2-naphthoyl-CoA + H2O <=> 1,4-Dihydroxy-2-naphthoate + CoA (R07262, EC 3.1.2.28). Catalysed by 1,4-dihydroxy-2-naphthoyl-CoA hydrolase: XM38_049610.
8. 1,4-Dihydroxy-2-naphthoate => 2-Carboxy-1,4-naphthoquinone. Reaction R12254.
9. 2-Carboxy-1,4-naphthoquinone + Phytyl diphosphate => 2-Phytyl-1,4-naphthoquinone. Phytyl diphosphate + 2-Carboxy-1,4-naphthoquinone <=> 2-Phytyl-1,4-naphthoquinone + Diphosphate + CO2 (R12255, EC 2.5.1.130). Catalysed by 2-carboxy-1,4-naphthoquinone phytyltransferase: menA_2 (XM38_049670).
10. 2-Phytyl-1,4-naphthoquinone => Demethylphylloquinol. Reaction R11061.
11. Demethylphylloquinol => Phylloquinol. Reaction R04994.

[Further reactions]
* gamma-Tocopherol => alpha-Tocopherol. S-Adenosyl-L-methionine + gamma-Tocopherol <=> S-Adenosyl-L-homocysteine + alpha-Tocopherol (R07236, EC 2.1.1.95). Catalysed by tocopherol O-methyltransferase: XM38_016580.
* delta-Tocopherol => beta-Tocopherol. delta-Tocopherol + S-Adenosyl-L-methionine <=> beta-Tocopherol + S-Adenosyl-L-homocysteine (R07504, EC 2.1.1.95). Catalysed by tocopherol O-methyltransferase: XM38_016580.
* gamma-Tocotrienol => alpha-Tocotrienol. S-Adenosyl-L-methionine + gamma-Tocotrienol <=> S-Adenosyl-L-homocysteine + alpha-Tocotrienol (R10491, EC 2.1.1.95). Catalysed by tocopherol O-methyltransferase: XM38_016580.
* delta-Tocotrienol => beta-Tocotrienol. S-Adenosyl-L-methionine + delta-Tocotrienol <=> S-Adenosyl-L-homocysteine + beta-Tocotrienol (R10492, EC 2.1.1.95). Catalysed by tocopherol O-methyltransferase: XM38_016580.
* 4-Hydroxybenzoate + all-trans-Polyprenyl diphosphate => 4-Hydroxy-3-polyprenylbenzoate. all-trans-Polyprenyl diphosphate + 4-Hydroxybenzoate <=> 4-Hydroxy-3-polyprenylbenzoate + Diphosphate (R05000, EC 2.5.1.39). Catalysed by 4-hydroxybenzoate polyprenyltransferase: plqA_2 (XM38_030790).
* Chorismate <=> 4-Hydroxybenzoate. 4-Hydroxybenzoate + Pyruvate <=> Chorismate (R01302, EC 4.1.3.40). Catalysed by chorismate lyase: ubiC (XM38_022530).
* 4-Hydroxy-3-polyprenylbenzoate => 2-Polyprenylphenol. 2-Polyprenylphenol + CO2 <=> 4-Hydroxy-3-polyprenylbenzoate (R04985, EC 4.1.1.98). Catalysed by 4-hydroxy-3-polyprenylbenzoate decarboxylase: ubiD (XM38_047510); flavin prenyltransferase: ubiX (XM38_040360).
* 2-Polyprenyl-6-methoxyphenol => 2-Methoxy-6-all-trans-polyprenyl-1,4-benzoquinol. 2-Polyprenyl-6-methoxyphenol + Oxygen <=> 2-Methoxy-6-all-trans-polyprenyl-1,4-benzoquinol + H2O (R12658, EC 1.14.13.-). Catalysed by 2-octaprenyl-6-methoxyphenol hydroxylase: ubiF (XM38_026250).
* 3-(4-Hydroxyphenyl)pyruvate => Homogentisate. 3-(4-Hydroxyphenyl)pyruvate + Oxygen <=> Homogentisate + CO2 (R02521, EC 1.13.11.27). Catalysed by 4-hydroxyphenylpyruvate dioxygenase: lly (XM38_029900).
* 2-Polyprenyl-6-methoxyphenol + Oxygen <=> 2-Polyprenyl-6-methoxy-1,4-benzoquinone + H2O (R08773, EC 1.14.13.-). Catalysed by 2-octaprenyl-6-methoxyphenol hydroxylase: ubiF.
